A KEGG organism pathway
Organism: Gracilibacillus caseinilyticus (Prokaryotes > Bacteria > Bacilli > Gracilibacillus)
Genes are placed on KEGG's reference pathway by orthology. The organism may not use every step.

Reaction sequence 1:
1. Sulfur-carrier protein => Adenylyl-[sulfur-carrier protein]. Sulfur-carrier protein + ATP <=> Adenylyl-[sulfur-carrier protein] + Diphosphate (R07459, EC 2.7.7.73). Catalysed by sulfur carrier protein ThiS adenylyltransferase: MUN88_11985.
2. Adenylyl-[sulfur-carrier protein] => Thiocarboxy-[sulfur-carrier protein]. [Enzyme]-S-sulfanylcysteine + Adenylyl-[sulfur-carrier protein] + Reduced acceptor <=> AMP + Thiocarboxy-[sulfur-carrier protein] + [Enzyme]-cysteine + Acceptor (R07461, EC 2.8.1.4). Catalysed by tRNA uracil 4-sulfurtransferase: thiI (MUN88_13755).
3. New starting compound: Glycine => Iminoglycine. Glycine + Oxygen <=> Iminoglycine + Hydrogen peroxide (R07463, EC 1.4.3.19). Catalysed by glycine oxidase: thiO (MUN88_11970).
4. 1-Deoxy-D-xylulose 5-phosphate + Iminoglycine + Thiocarboxy-[sulfur-carrier protein] => 2-[(2R,5Z)-2-Carboxy-4-methylthiazol-5(2H)-ylidene]ethyl phosphate. 1-Deoxy-D-xylulose 5-phosphate + Iminoglycine + Thiocarboxy-[sulfur-carrier protein] <=> 2-[(2R,5Z)-2-Carboxy-4-methylthiazol-5(2H)-ylidene]ethyl phosphate + Sulfur-carrier protein + 2 H2O (R10247, EC 2.8.1.10). Catalysed by thiazole synthase: MUN88_11980.
5. 2-[(2R,5Z)-2-Carboxy-4-methylthiazol-5(2H)-ylidene]ethyl phosphate <=> 2-(2-Carboxy-4-methylthiazol-5-yl)ethyl phosphate (R09977, EC 5.3.99.10). Catalysed by thiazole tautomerase (transcriptional regulator TenI): MUN88_11965.
6. New starting compound: Aminoimidazole ribotide => 4-Amino-2-methyl-5-(phosphooxymethyl)pyrimidine. Aminoimidazole ribotide + S-Adenosyl-L-methionine <=> 4-Amino-2-methyl-5-(phosphooxymethyl)pyrimidine + 5'-Deoxyadenosine + L-Methionine + Formate + CO (R03472, EC 4.1.99.17). Catalysed by phosphomethylpyrimidine synthase: thiC (MUN88_10170).
7. 4-Amino-2-methyl-5-(phosphooxymethyl)pyrimidine => 4-Amino-5-hydroxymethyl-2-methylpyrimidine diphosphate. ATP + 4-Amino-2-methyl-5-(phosphooxymethyl)pyrimidine <=> ADP + 4-Amino-5-hydroxymethyl-2-methylpyrimidine diphosphate (R04509, EC 2.7.4.7). Catalysed by hydroxymethylpyrimidine/phosphomethylpyrimidine kinase: thiD (MUN88_03390).
8. 4-Amino-5-hydroxymethyl-2-methylpyrimidine diphosphate + 2-(2-Carboxy-4-methylthiazol-5-yl)ethyl phosphate => Thiamin monophosphate. 4-Amino-5-hydroxymethyl-2-methylpyrimidine diphosphate + 2-(2-Carboxy-4-methylthiazol-5-yl)ethyl phosphate <=> Thiamin monophosphate + Diphosphate + CO2 (R10712, EC 2.5.1.3). Catalysed by thiamine-phosphate pyrophosphorylase: thiE (MUN88_03380).
9. Thiamin monophosphate => Thiamin diphosphate. ATP + Thiamin monophosphate <=> ADP + Thiamin diphosphate (R00617, EC 2.7.4.16). Catalysed by thiamine-monophosphate kinase: thiL (MUN88_02885).

Reaction sequence 2:
1. 5-(2-Hydroxyethyl)-4-methylthiazole => 4-Methyl-5-(2-phosphooxyethyl)thiazole. ATP + 5-(2-Hydroxyethyl)-4-methylthiazole <=> ADP + 4-Methyl-5-(2-phosphooxyethyl)thiazole (R04448, EC 2.7.1.50). Catalysed by hydroxyethylthiazole kinase: thiM (MUN88_03385).
2. New starting compound: 4-Amino-5-hydroxymethyl-2-methylpyrimidine => 4-Amino-2-methyl-5-(phosphooxymethyl)pyrimidine. ATP + 4-Amino-5-hydroxymethyl-2-methylpyrimidine <=> ADP + 4-Amino-2-methyl-5-(phosphooxymethyl)pyrimidine (R03471, EC 2.7.1.49). Catalysed by hydroxymethylpyrimidine/phosphomethylpyrimidine kinase: thiD.
3. 4-Amino-2-methyl-5-(phosphooxymethyl)pyrimidine => 4-Amino-5-hydroxymethyl-2-methylpyrimidine diphosphate. Reaction R04509 (thiD), as in step 7 of reaction sequence 1.
4. 4-Amino-5-hydroxymethyl-2-methylpyrimidine diphosphate + 4-Methyl-5-(2-phosphooxyethyl)thiazole => Thiamin monophosphate. 4-Amino-5-hydroxymethyl-2-methylpyrimidine diphosphate + 4-Methyl-5-(2-phosphooxyethyl)thiazole <=> Diphosphate + Thiamin monophosphate (R03223, EC 2.5.1.3). Catalysed by thiamine-phosphate pyrophosphorylase: thiE.

Further reactions:
  Thiamin monophosphate => Thiamine. Thiamin monophosphate + H2O <=> Thiamine + Orthophosphate (R02135, EC 3.1.3.1, 3.1.3.100). Catalysed by alkaline phosphatase: MUN88_05895; ribosome biogenesis GTPase / thiamine phosphate phosphatase: rsgA (MUN88_07880), rsgA (MUN88_17965).
  Thiamine => Thiamin diphosphate. ATP + Thiamine <=> AMP + Thiamin diphosphate (R00619, EC 2.7.6.2). Catalysed by thiamine pyrophosphokinase: MUN88_17955.
  Thiamin diphosphate => Thiamin monophosphate. Thiamin diphosphate + H2O <=> Thiamin monophosphate + Orthophosphate (R00615, EC 3.6.1.-). Catalysed by ribosome biogenesis GTPase / thiamine phosphate phosphatase: rsgA.
  Thiamin diphosphate => Thiamin triphosphate. Thiamin diphosphate + ADP <=> Thiamin triphosphate + AMP (R11319, EC 2.7.4.3). Catalysed by adenylate kinase: MUN88_04850.
  Thiamine => 4-Amino-5-hydroxymethyl-2-methylpyrimidine + 5-(2-Hydroxyethyl)-4-methylthiazole. Thiamine + H2O <=> 4-Amino-5-hydroxymethyl-2-methylpyrimidine + 5-(2-Hydroxyethyl)-4-methylthiazole + H+ (R02133, EC 3.5.99.2). Catalysed by thiaminase (transcriptional activator TenA): tenA (MUN88_03395).
  4-Amino-5-aminomethyl-2-methylpyrimidine => 4-Amino-5-hydroxymethyl-2-methylpyrimidine. 4-Amino-5-aminomethyl-2-methylpyrimidine + H2O <=> 4-Amino-5-hydroxymethyl-2-methylpyrimidine + Ammonia (R09993, EC 3.5.99.2). Catalysed by thiaminase (transcriptional activator TenA): tenA.
  D-Glyceraldehyde 3-phosphate + Pyruvate => 1-Deoxy-D-xylulose 5-phosphate. Pyruvate + D-Glyceraldehyde 3-phosphate <=> 1-Deoxy-D-xylulose 5-phosphate + CO2 (R05636, EC 2.2.1.7). Catalysed by 1-deoxy-D-xylulose-5-phosphate synthase: dxs (MUN88_15685).
  [Enzyme]-cysteine + L-Cysteine => [Enzyme]-S-sulfanylcysteine. [Enzyme]-cysteine + L-Cysteine <=> [Enzyme]-S-sulfanylcysteine + L-Alanine (R07460, EC 2.8.1.7). Catalysed by cysteine desulfurase: MUN88_13750, MUN88_14705, MUN88_14865.

The pathway described above: Thiamine metabolism - Gracilibacillus caseinilyticus
KEGG pathway gcs00730
Class: Metabolism > Metabolism of cofactors and vitamins

Modules complete in this genome:
  Thiamine salvage pathway, HMP/HET => TMP (M00899)
  Thiamine biosynthesis, prokaryotes, AIR (+ DXP/glycine) => TMP/TPP (M00895)
